KBase model GCF_000025285.1: Transport
Organism: Archaeoglobus profundus DSM 5631
40 reactions and 13 genes.
The model file names no subsystems; reactions are grouped by the subsystem or pathway that their identifiers have in BiGG, VMH, KEGG or MetaCyc, so a group may be only a fragment of its pathway.

- H2O [cytosol] + ATP [cytosol] + Pb [cytosol] → ADP [cytosol] + Phosphate [cytosol] + H+ [cytosol] + Pb [extracellular space]. Lead (Pb+2) ABC transporter, encoded by ARCPR_RS07435.
- H2O [cytosol] + ATP [cytosol] + L-alanylglycine [extracellular space] → ADP [cytosol] + Phosphate [cytosol] + H+ [cytosol] + L-alanylglycine [cytosol]. oligopeptide-transporting ATPase (EC 3.6.3.23, 3.A.1.5.-), encoded by ARCPR_RS00410 or ARCPR_RS00415 or ARCPR_RS00430.
- H2O [cytosol] + ATP [cytosol] + ala-L-Thr-L [extracellular space] → ADP [cytosol] + Phosphate [cytosol] + H+ [cytosol] + ala-L-Thr-L [cytosol]. Dipeptide transport via ABC system (ala-thr) (EC 3.A.1.5.-), encoded by ARCPR_RS00410 or ARCPR_RS00415 or ARCPR_RS00430.
- PPi [cytosol] + H+ [cytosol] → PPi [extracellular space] + H+ [extracellular space]. phosphate ABC transporter permease protein, encoded by ARCPR_RS06375 and ARCPR_RS06210.
- H2O [cytosol] + ATP [cytosol] + ala-L-glu-L [extracellular space] → ADP [cytosol] + Phosphate [cytosol] + H+ [cytosol] + ala-L-glu-L [cytosol]. Dipeptide transport via ABC system (ala-glu) (EC 3.A.1.5.-), encoded by ARCPR_RS00410 or ARCPR_RS00415 or ARCPR_RS00430.
- H2O [cytosol] + ATP [cytosol] + Cys-Gly [extracellular space] → ADP [cytosol] + Phosphate [cytosol] + H+ [cytosol] + Cys-Gly [cytosol]. oligopeptide-transporting ATPase (EC 3.6.3.23, 3.A.1.5.-), encoded by ARCPR_RS00410 or ARCPR_RS00415 or ARCPR_RS00430.
- H2O [cytosol] + ATP [cytosol] + Gly-Met [extracellular space] → ADP [cytosol] + Phosphate [cytosol] + H+ [cytosol] + Gly-Met [cytosol]. oligopeptide-transporting ATPase (EC 3.6.3.23, 3.A.1.5.-), encoded by ARCPR_RS00410 or ARCPR_RS00415 or ARCPR_RS00430.
- H2O [cytosol] + ATP [cytosol] + ala-L-asp-L [extracellular space] → ADP [cytosol] + Phosphate [cytosol] + H+ [cytosol] + ala-L-asp-L [cytosol]. oligopeptide-transporting ATPase (EC 3.6.3.23, 3.A.1.5.-), encoded by ARCPR_RS00410 or ARCPR_RS00415 or ARCPR_RS00430.
- H2O [cytosol] + ATP [cytosol] + Gly-Phe [extracellular space] → ADP [cytosol] + Phosphate [cytosol] + H+ [cytosol] + Gly-Phe [cytosol]. Gly-Phe ABC transporters (EC 3.A.1.5.-), encoded by ARCPR_RS00410 or ARCPR_RS00415 or ARCPR_RS00430.
- H2O [cytosol] + ATP [cytosol] + Gly-Cys [extracellular space] → ADP [cytosol] + Phosphate [cytosol] + H+ [cytosol] + Gly-Cys [cytosol]. Gly-Cys ABC transporters (EC 3.A.1.5.-), encoded by ARCPR_RS00410 or ARCPR_RS00415 or ARCPR_RS00430.
- H2O [cytosol] + ATP [cytosol] + Gly-Gln [extracellular space] → ADP [cytosol] + Phosphate [cytosol] + H+ [cytosol] + Gly-Gln [cytosol]. oligopeptide-transporting ATPase (EC 3.6.3.23, 3.A.1.5.-), encoded by ARCPR_RS00410 or ARCPR_RS00415 or ARCPR_RS00430.
- H+ [extracellular space] + Allantoin [extracellular space] ⇌ H+ [cytosol] + Allantoin [cytosol]. allantoin transport in via proton symport, encoded by ARCPR_RS07060.
- H2O [cytosol] + ATP [cytosol] + Vitamin B12r [extracellular space] → ADP [cytosol] + Phosphate [cytosol] + H+ [cytosol] + Vitamin B12r [cytosol]. ATP phosphohydrolase (vitamin B12-importing) (EC 3.6.3.33), encoded by ARCPR_RS01490 and ARCPR_RS05330 and ARCPR_RS01485.
- H+ [extracellular space] + Cytosine [extracellular space] ⇌ H+ [cytosol] + Cytosine [cytosol]. cytosine transport in via proton symport, encoded by ARCPR_RS07060.
- H+ [extracellular space] + Thiamin [extracellular space] ⇌ H+ [cytosol] + Thiamin [cytosol]. Thiamine transporter, encoded by ARCPR_RS07060.
- Phosphate [cytosol] + H+ [cytosol] → Phosphate [extracellular space] + H+ [extracellular space]. Inorganic phosphate transporter (EC 2.A.20.-.-), encoded by ARCPR_RS06375 and ARCPR_RS06210.
- H2O [cytosol] + ATP [cytosol] + Gly-Tyr [extracellular space] → ADP [cytosol] + Phosphate [cytosol] + H+ [cytosol] + Gly-Tyr [cytosol]. Gly-Try ABC transporters (EC 3.A.1.5.-), encoded by ARCPR_RS00410 or ARCPR_RS00415 or ARCPR_RS00430.
- Co2+ [cytosol] ⇌ Co2+ [extracellular space]. cobalt transport in/out via permease (no H+), encoded by corA.
- Cl- [cytosol] ⇌ Cl- [extracellular space]. chlorideion transport out via diffusion, encoded by ARCPR_RS05565.
- H2O [cytosol] + ATP [cytosol] + Ala-Leu [extracellular space] → ADP [cytosol] + Phosphate [cytosol] + H+ [cytosol] + Ala-Leu [cytosol]. oligopeptide-transporting ATPase (EC 3.6.3.23, 3.A.1.5.-), encoded by ARCPR_RS00410 or ARCPR_RS00415 or ARCPR_RS00430.
- H2O [cytosol] + ATP [cytosol] + gly-asp-L [extracellular space] → ADP [cytosol] + Phosphate [cytosol] + H+ [cytosol] + gly-asp-L [cytosol]. oligopeptide-transporting ATPase (EC 3.6.3.23), encoded by ARCPR_RS00410 or ARCPR_RS00415 or ARCPR_RS00430.
- H+ [extracellular space] + HYXN [extracellular space] ⇌ H+ [cytosol] + HYXN [cytosol]. Hypoxanthine ion-coupled transport, encoded by ARCPR_RS00960.
- H2O [cytosol] + ATP [cytosol] + gly-pro-L [extracellular space] → ADP [cytosol] + Phosphate [cytosol] + H+ [cytosol] + gly-pro-L [cytosol]. Dipeptide transport via ABC system (gly-pro-L) (EC 3.A.1.5.-), encoded by ARCPR_RS00410 or ARCPR_RS00415 or ARCPR_RS00430.
- H2O [cytosol] + ATP [cytosol] + Gly-Leu [extracellular space] → ADP [cytosol] + Phosphate [cytosol] + H+ [cytosol] + Gly-Leu [cytosol]. Gly-Leu ABC transporters (EC 3.A.1.5.-), encoded by ARCPR_RS00410 or ARCPR_RS00415 or ARCPR_RS00430.
- O2 [extracellular space] ⇌ O2 [cytosol]. O2 transport via diffusion, no gene assigned.
- H2O [cytosol] + ATP [cytosol] + Vitamin B12 [extracellular space] → ADP [cytosol] + Phosphate [cytosol] + H+ [cytosol] + Vitamin B12 [cytosol]. Vitamin ABC transport, encoded by ARCPR_RS01490 and ARCPR_RS05330 and ARCPR_RS01485.
- H2O [cytosol] + ATP [cytosol] + gly-glu-L [extracellular space] → ADP [cytosol] + Phosphate [cytosol] + H+ [cytosol] + gly-glu-L [cytosol]. Dipeptide transport via ABC system (gly-glu), encoded by ARCPR_RS00410 or ARCPR_RS00415 or ARCPR_RS00430.
- H2O [cytosol] + ATP [cytosol] + Ala-Gln [extracellular space] → ADP [cytosol] + Phosphate [cytosol] + H+ [cytosol] + Ala-Gln [cytosol]. oligopeptide-transporting ATPase (EC 3.6.3.23, 3.A.1.5.-), encoded by ARCPR_RS00410 or ARCPR_RS00415 or ARCPR_RS00430.
- H+ [extracellular space] + Uracil [extracellular space] ⇌ H+ [cytosol] + Uracil [cytosol]. Uracil permease (EC 2.A.40.-.-), encoded by ARCPR_RS07060.
- H2O [cytosol] + ATP [cytosol] + met-L-ala-L [extracellular space] → ADP [cytosol] + Phosphate [cytosol] + H+ [cytosol] + met-L-ala-L [cytosol]. Dipeptide transport via ABC system (met-ala) (EC 3.A.1.5.-), encoded by ARCPR_RS00410 or ARCPR_RS00415 or ARCPR_RS00430.
- H2O [cytosol] + ATP [cytosol] + gly-asn-L [extracellular space] → ADP [cytosol] + Phosphate [cytosol] + H+ [cytosol] + gly-asn-L [cytosol]. Dipeptide transport via ABC system (gly-asn) (EC 3.A.1.5.-), encoded by ARCPR_RS00410 or ARCPR_RS00415 or ARCPR_RS00430.
- H2O [cytosol] + ATP [cytosol] + Ala-His [extracellular space] → ADP [cytosol] + Phosphate [cytosol] + H+ [cytosol] + Ala-His [cytosol]. oligopeptide-transporting ATPase (EC 3.6.3.23, 3.A.1.5.-), encoded by ARCPR_RS00410 or ARCPR_RS00415 or ARCPR_RS00430.
- CO2 [extracellular space] ⇌ CO2 [cytosol]. CO2 transporter via diffusion, no gene assigned.
- Zn2+ [extracellular space] + H+ [cytosol] + K+ [cytosol] → Zn2+ [cytosol] + H+ [extracellular space] + K+ [extracellular space]. ZN2t4, no gene assigned.
- NH3 [extracellular space] → NH3 [cytosol]. Ammonia transport via diffusion, no gene assigned.
- Sulfate [extracellular space] + H+ [extracellular space] → Sulfate [cytosol] + H+ [cytosol]. sulfate transport in via proton symport (EC 2.A.53.-.-), no gene assigned.
- H2O [cytosol] + ATP [cytosol] + Cu2+ [extracellular space] → ADP [cytosol] + Phosphate [cytosol] + Cu2+ [cytosol] + H+ [cytosol]. Copper transport via ABC system, encoded by ARCPR_RS07435.
- H2O [cytosol] + ATP [cytosol] + Cu2+ [cytosol] → ADP [cytosol] + Phosphate [cytosol] + Cu2+ [extracellular space] + H+ [cytosol]. Copper-transporting ATPase (EC 3.6.3.-, 3.6.3.4, 3.A.3.-.-), encoded by ARCPR_RS07435.
- H2O [cytosol] + ATP [cytosol] + Mg [extracellular space] → ADP [cytosol] + Phosphate [cytosol] + H+ [cytosol] + Mg [cytosol]. Mg2+-importing ATPase (EC 3.6.3.2, 7.2.2.m), no gene assigned.
- Mg [cytosol] ⇌ Mg [extracellular space]. magnesium transport in/out via permease (no H+) (EC 1.A.35.-.-), encoded by corA.

Genes: ARCPR_RS07435, ARCPR_RS00410, ARCPR_RS00415, ARCPR_RS00430, ARCPR_RS06375, ARCPR_RS06210, ARCPR_RS07060, ARCPR_RS01490, ARCPR_RS05330, ARCPR_RS01485, corA, ARCPR_RS05565, ARCPR_RS00960